Carbapenem biosynthesis - Aquipluma nitroreducens
KEGG pathway anf00332
Organism: Aquipluma nitroreducens (Prokaryotes > Bacteria > Bacteroidota > Aquipluma)
Derived from the reference map by orthology, which does not show that the pathway is active here.
Class: Metabolism > Biosynthesis of other secondary metabolites

Carbapenems are broad-spectrum beta-lactam antibiotics, which are often considered as the antibiotics of last resort. A naturally occurring carbapenem, thienamycin, was first discovered in Streptomyces cattleya. This diagram shows how a simple carbapenem, carbapenem-3-carboxylate, is synthesized from malonyl-CoA and pyrroline-5-carboxylate. For structurally complex carbapenems, such as thienamycin, olivanic acid, epi-thienamycin and carbapenems of the OA-6129 group, uncertainty remains about the mechanism and timing for the inversion of the C-5 carbapenam bridgehead, the desaturation of the C-2/C-3 bond and the attachment of the C-2 and C-6 side chains.

Reactions:
L-Glutamate => L-Glutamyl 5-phosphate. ATP + L-Glutamate <=> ADP + L-Glutamyl 5-phosphate (R00239, EC 2.7.2.11). Catalysed by glutamate 5-kinase: AQPE_0603.
L-Glutamyl 5-phosphate => L-Glutamate 5-semialdehyde. L-Glutamate 5-semialdehyde + Orthophosphate + NADP+ <=> L-Glutamyl 5-phosphate + NADPH + H+ (R03313, EC 1.2.1.41). Catalysed by glutamate-5-semialdehyde dehydrogenase: AQPE_0604.
